One subsystem of EMBL GEMs Niastella yeongjuensis DSM 17621, a genome-scale metabolic model of Niastella yeongjuensis DSM 17621: 12 reactions and 14 genes.
The model file names no subsystems; reactions are grouped by the subsystem or pathway that their identifiers have in BiGG, VMH, KEGG or MetaCyc, so a group may be only a fragment of its pathway.

1. Aconitase, EC 4.2.1.3
   Citrate <=> Isocitrate  (cytosol)
   Genes: WP_081200642.1 or WP_081203553.1

2. Aconitase (half-reaction B, Isocitrate hydro-lyase), EC 4.2.1.3
   Cis-Aconitate + H2O <=> Isocitrate  (cytosol)
   Genes: WP_081200642.1

3. Isocitrate dehydrogenase (NADP), EC 1.1.1.42
   Isocitrate + NADP+ <=> 2-Oxoglutarate + CO2 + NADPH  (cytosol)
   Genes: WP_081203463.1

4. 2-Oxogluterate dehydrogenase, EC 2.3.1.61
   2-Oxoglutarate + CoA + NAD+ => CO2 + NADH + Succinyl-CoA  (cytosol)
   Genes: WP_081198562.1 and WP_081203699.1 and WP_081203752.1

5. Succinyl-CoA synthetase (ADP-forming), EC 6.2.1.5
   ATP + CoA + Succinate <=> ADP + Phosphate + Succinyl-CoA  (cytosol)
   Genes: WP_081197182.1 and WP_081198251.1

6. 2 oxoglutarate decarboxylase, EC 4.1.1.71
   2-Oxoglutarate + H+ => CO2 + Succinic semialdehyde  (cytosol)
   Genes: WP_081203376.1

7. Aconitase (half-reaction A, Citrate hydro-lyase), EC 4.2.1.3
   Citrate <=> Cis-Aconitate + H2O  (cytosol)
   Genes: WP_081200642.1

8. Oxoglutarate dehydrogenase (dihydrolipoamide S-succinyltransferase), EC 2.3.1.61
   CoA + S Succinyldihydrolipoamide => Succinyl-CoA + Dihydrolipoamide  (cytosol)
   Genes: WP_081198562.1 or WP_081203495.1

9. Fumarase, EC 4.2.1.2
   Fumarate + H2O <=> L-Malate  (cytosol)
   Genes: WP_081201135.1

10. Malate dehydrogenase, EC 1.1.1.37
   L-Malate + NAD+ <=> H+ + NADH + Oxaloacetate  (cytosol)
   Genes: WP_081197022.1 or WP_081198547.1

11. Malate dehydrogenase (ubiquinone 8 as acceptor)
   L-Malate + Ubiquinone-8 => Oxaloacetate + Ubiquinol-8  (cytosol)
   Genes: WP_081197773.1

12. Malate dehydrogenase (menaquinone 8 as acceptor)
   L-Malate + Menaquinone 8 => Menaquinol 8 + Oxaloacetate  (cytosol)
   Genes: WP_081197773.1

Genes: WP_081200642.1, WP_081203553.1, WP_081198562.1, WP_081203495.1, WP_081203699.1, WP_081203752.1, WP_081201135.1, WP_081203463.1, WP_081197022.1, WP_081198547.1, WP_081197773.1, WP_081203376.1, WP_081197182.1, WP_081198251.1

Subsystem: Citric Acid Cycle